A KEGG organism pathway
Organism: Peterkaempfera podocarpi (Prokaryotes > Bacteria > Actinomycetota > Peterkaempfera)
Derived from the reference map by orthology, which does not show that the pathway is active here.
Only part of this genome's gene assignments is listed here.

Reactions
  beta-Alanine <=> 3-Oxopropanoate. beta-Alanine + 2-Oxoglutarate <=> 3-Oxopropanoate + L-Glutamate (R00908, EC 2.6.1.19). Catalysed by 4-aminobutyrate aminotransferase: AB0761_30105; 4-aminobutyrate aminotransferase / (S)-3-amino-2-methylpropionate transaminase / 5-aminovalerate transaminase: gabT (AB0761_13215).
  beta-Alanine => Pantothenate. ATP + (R)-Pantoate + beta-Alanine <=> AMP + Diphosphate + Pantothenate (R02473, EC 6.3.2.1). Catalysed by pantoate--beta-alanine ligase: panC (AB0761_17515).
  5,6-Dihydrouracil <=> 3-Ureidopropionate. 5,6-Dihydrouracil + H2O <=> 3-Ureidopropionate (R02269, EC 3.5.2.2). Catalysed by dihydropyrimidinase: hydA (AB0761_30110).
  3-Aminopropanal => beta-Alanine. 3-Aminopropanal + NAD+ + H2O <=> beta-Alanine + NADH + H+ (R00904, EC 1.2.1.3). Catalysed by aldehyde dehydrogenase (NAD+): AB0761_37560.
  4-Aminobutyraldehyde => 4-Aminobutanoate. 4-Aminobutyraldehyde + NAD+ + H2O <=> 4-Aminobutanoate + NADH + H+ (R02549, EC 1.2.1.3). Catalysed by aldehyde dehydrogenase (NAD+): AB0761_37560.

This pathway is beta-Alanine metabolism - Peterkaempfera podocarpi.
KEGG pathway ppod00410
Class: Metabolism > Metabolism of other amino acids
